One subsystem of EMBL GEMs Pseudonocardia acaciae DSM 45401, a genome-scale metabolic model of Pseudonocardia acaciae DSM 45401: 10 reactions and 19 genes.
The model file names no subsystems; reactions are grouped by the subsystem or pathway that their identifiers have in BiGG, VMH, KEGG or MetaCyc, so a group may be only a fragment of its pathway.

1. Alanyl aminopeptidase (cys-gly), EC 3.4.13.18
   Cys-Gly + H2O -> L-Cysteine + Glycine  (cytosol)
   Genes: WP_028921016.1 or WP_028922757.1 or WP_028926390.1 or WP_051580415.1

2. Cysteine Desulfhydrase, EC 4.4.1.8
   L-Cysteine + H2O -> Hydrogen sulfide + Ammonium + Pyruvate  (cytosol)
   Genes: WP_028927512.1

3. Cysteine synthase, EC 2.5.1.65
   O-Acetyl-L-serine + Hydrogen sulfide -> Acetate + L-Cysteine + H+  (cytosol)
   Genes: WP_028923429.1 or WP_028924043.1 or WP_028925794.1 or WP_028926910.1

4. Cysteine desulfurase
   L-Cysteine -> L-Alanine + Sulfur  (cytosol)
   Genes: WP_028921016.1

5. Sulfate adenyltransferase, EC 2.7.7.4
   ATP + GTP + H2O + Sulfate -> Adenosine 5'-phosphosulfate + GDP + Phosphate + Diphosphate  (cytosol)
   Genes: WP_028926945.1 or (WP_028926510.1 and WP_028926560.1) or (WP_028926511.1 and WP_037068802.1)

6. Adenylyl-sulfate kinase, EC 2.7.1.25
   Adenosine 5'-phosphosulfate + ATP -> ADP + H+ + 3'-Phosphoadenylyl sulfate  (cytosol)
   Genes: WP_028926511.1 and WP_037068802.1

7. Phosphoadenylyl-sulfate reductase (thioredoxin), EC 1.8.4.8
   3'-Phosphoadenylyl sulfate + Reduced thioredoxin -> 2 H+ + Adenosine 3',5'-bisphosphate + Sulfite + Oxidized thioredoxin  (cytosol)
   Genes: WP_028926512.1 or WP_037067533.1

8. 3',5'-bisphosphate nucleotidase, EC 3.1.3.7
   H2O + Adenosine 3',5'-bisphosphate -> AMP + Phosphate  (cytosol)
   Genes: WP_028926559.1

9. Serine O-acetyltransferase, EC 2.3.1.30
   Acetyl-CoA + L-Serine <-> O-Acetyl-L-serine + Coenzyme A  (cytosol)
   Genes: WP_028923040.1

10. O-acetyl-L-serine sulfhydrylase, EC 2.5.1.47
   O-Acetyl-L-serine + Thiosulfate -> Acetate + S-Sulfo-L-cysteine  (cytosol)
   Genes: WP_028926663.1 or WP_028926910.1

Genes: WP_028926511.1, WP_037068802.1, WP_028921016.1, WP_028922757.1, WP_028926390.1, WP_051580415.1, WP_028926559.1, WP_028927512.1, WP_028923429.1, WP_028924043.1, WP_028925794.1, WP_028926910.1, WP_028926512.1, WP_037067533.1, WP_028926945.1, WP_028926510.1, WP_028926560.1, WP_028923040.1, WP_028926663.1

Subsystem: Cysteine Metabolism